KBase model GCF_000010585.1: Fatty acid elongation
Organism: Macrococcoides caseolyticum JCSC5402
6 reactions and 1 gene.
The model file names no subsystems; reactions are grouped by the subsystem or pathway that their identifiers have in BiGG, VMH, KEGG or MetaCyc, so a group may be only a fragment of its pathway.

1. (S)-3-Hydroxyhexadecanoyl-CoA:NAD+ oxidoreductase, EC 1.1.1.211, 1.1.1.35
   NAD + (S)-3-Hydroxyhexadecanoyl-CoA <-> NADH + H+ + 3-Oxopalmitoyl-CoA  (cytosol)
   Genes: MCCL_RS00305
   KEGG R04737

2. (S)-3-Hydroxytetradecanoyl-CoA:NAD+ oxidoreductase, EC 1.1.1.211, 1.1.1.35
   NAD + (S)-3-Hydroxytetradecanoyl-CoA <-> NADH + H+ + 3-Oxotetradecanoyl-CoA  (cytosol)
   Genes: MCCL_RS00305
   KEGG R04739

3. (S)-Hydroxydecanoyl-CoA:NAD+ oxidoreductase, EC 1.1.1.211, 1.1.1.35
   NAD + (S)-Hydroxydecanoyl-CoA <-> NADH + H+ + 3-Oxodecanoyl-CoA  (cytosol)
   Genes: MCCL_RS00305
   KEGG R04743

4. (S)-Hydroxyhexanoyl-CoA:NAD+ oxidoreductase, EC 1.1.1.211, 1.1.1.35
   NAD + (S)-Hydroxyhexanoyl-CoA <-> NADH + H+ + 3-Oxohexanoyl-CoA  (cytosol)
   Genes: MCCL_RS00305
   KEGG R04748

5. (S)-3-Hydroxydodecanoyl-CoA:NAD+ oxidoreductase, EC 1.1.1.211, 1.1.1.35
   NAD + (S)-3-Hydroxydodecanoyl-CoA <-> NADH + H+ + 3-Oxododecanoyl-CoA  (cytosol)
   Genes: MCCL_RS00305
   KEGG R04741

6. (S)-Hydroxyoctanoyl-CoA:NAD+ oxidoreductase, EC 1.1.1.211, 1.1.1.35
   NAD + (S)-Hydroxyoctanoyl-CoA <-> NADH + H+ + 3-Oxooctanoyl-CoA  (cytosol)
   Genes: MCCL_RS00305
   KEGG R04745